MapMan bin: Protein modification > acetylation
Species: Musa acuminata
Database: MapMan bin assignment (PLAZA 5.0)
Identifier: 18.2
Parent bin: Protein modification
Child terms with annotated genes: Protein modification > acetylation > NatA N-terminal acetylase complex (4); Protein modification > acetylation > NatB N-terminal acetylase complex (3); Protein modification > acetylation > NatC N-terminal acetylase complex (3); Protein modification > acetylation > N-terminal acetylase (NatD) (2); Protein modification > acetylation > N-terminal acetylase (NatE) (2); Protein modification > acetylation > N-terminal acetylase (NAA70) (2); Protein modification > acetylation > N-terminal acetylase (NAA60) (2)

Protein modification > acetylation > NatA N-terminal acetylase complex (4):
Ma03_g15780, Ma04_g18730, Ma05_g03660, Ma09_g02950

Protein modification > acetylation > NatB N-terminal acetylase complex (3):
Ma02_g09770, Ma08_g01680, Ma08_g31890

Protein modification > acetylation > NatC N-terminal acetylase complex (3):
Ma08_g18250 Ma10_g12330 Ma06_g17910

Protein modification > acetylation > N-terminal acetylase (NatD) (2):
Ma09_g15190 Ma03_g07550

Protein modification > acetylation > N-terminal acetylase (NatE) (2):
Ma06_g36480, Ma09_g02920

Protein modification > acetylation > N-terminal acetylase (NAA70) (2):
Ma02_g04690, Ma05_g16800

Protein modification > acetylation > N-terminal acetylase (NAA60) (2):
Ma04_g17570, Ma04_g28310
